XMP biosynthesis via de novo pathway in Mycolicibacterium rutilum

Class: Purine metabolism. Proteins placed by automatic annotation (unreviewed entries).

Sub-pathway: XMP from IMP
Step 1 of 1: IMP dehydrogenase (EC 1.1.1.205). Genes: guaB (SAMN04489835_5748, A0A1H6M4H5)
  IMP + NAD(+) + H2O = XMP + NADH + H(+) [RHEA:11708]
